Lysine biosynthesis in Acinetobacter equi 114
Subsystem of EMBL GEMs Acinetobacter equi 114, a genome-scale metabolic model of Acinetobacter equi 114. It holds 3 reactions and 2 genes.
The model file names no subsystems; reactions are grouped by the subsystem or pathway that their identifiers have in BiGG, VMH, KEGG or MetaCyc, so a group may be only a fragment of its pathway.

reaction | equation | compartment | EC | gene rule | PMID
THPAT: L-2,3,4,5-tetrahydrodipicolinate N2-acetyltransferase | Acetyl-CoA + H2O + 2,3,4,5-Tetrahydrodipicolinate => CoA + N-Acetyl-L-2-amino-6-oxopimelate | cytosol | 2.3.1.89 | WP_054580010.1 | -
ADAPAT: E N-acetyl-L,L-diaminopimelate aminotransferase | L-Glutamate + N-Acetyl-L-2-amino-6-oxopimelate <=> 2-Oxoglutarate + N6-Acetyl-LL-2,6-diaminoheptanedioate | cytosol | 2.6.1.- | WP_054581461.1 | -
DAPDA: N-acetyl-L,L-diaminopimelate deacetylase | H2O + N6-Acetyl-LL-2,6-diaminoheptanedioate <=> LL-2,6-Diaminoheptanedioate + Acetate | cytosol | 3.5.1.47 | - | -

Genes: WP_054581461.1, WP_054580010.1